LPS lipid A biosynthesis in Halorhodospira halophila SL1

Class: Bacterial outer membrane biogenesis. Proteins placed by automatic annotation (unreviewed entries).

Member: lipid-A-disaccharide synthase (EC 2.4.1.182). Genes: lpxB (Hhal_1455, A1WX10)
  a lipid X + a UDP-2-N,3-O-bis[(3R)-3-hydroxyacyl]-alpha-D-glucosamine = a lipid A disaccharide + UDP + H(+) [RHEA:67828]
